Fatty acid activation in Vibrio natriegens NBRC 15636 = ATCC 14048 = DSM 759
Subsystem of Vibrio-natriegens-ATCC_14048-LB (27410/27410-2020-group-project-group-7_vibrio-natriegens), a genome-scale metabolic model of Vibrio natriegens NBRC 15636 = ATCC 14048 = DSM 759. It holds 5 reactions and 3 genes.
The model file names no subsystems; reactions are grouped by the subsystem or pathway that their identifiers have in BiGG, VMH, KEGG or MetaCyc, so a group may be only a fragment of its pathway.

- ATP + CoA + Hexadecanoate (n-C16:0) => AMP + Palmitoyl-CoA (n-C16:0CoA) + Diphosphate in the cytosol. Fatty acid  CoA ligase  hexadecanoate (EC 6.2.1.3), encoded by WP_020334968.1 or WP_020335574.1 or WP_020335848.1.
- ATP + CoA + Hexadecenoate (n-C16:1) => AMP + Hexadecenoyl-CoA (n-C16:1CoA) + Diphosphate in the cytosol. Fatty acid  CoA ligase  hexadecenoate, encoded by WP_020334968.1 or WP_020335574.1.
- ATP + CoA + Octadecanoate (n-C18:0) => AMP + Diphosphate + Stearoyl-CoA (n-C18:0CoA) in the cytosol. Fatty acid  CoA ligase  octadecanoate (EC 6.2.1.3), encoded by WP_020334968.1.
- ATP + CoA + Octadecenoate (n-C18:1) => AMP + Octadecenoyl-CoA (n-C18:1CoA) + Diphosphate in the cytosol. Fatty acid  CoA ligase  octadecenoate, encoded by WP_020334968.1 or WP_020335574.1.
- ATP + CoA + Octanoate (n-C8:0) => AMP + Octanoyl-CoA (n-C8:0CoA) + Diphosphate in the cytosol. Fatty-acid--CoA ligase (octanoate) (EC 6.2.1.3), encoded by WP_020334968.1.